Organism: Selaginella moellendorffii
Source: MapMan bin assignment (PLAZA 5.0)

Genes assigned to this bin (4):
SMO356G0029, SMO361G0521, SMO361G0774, SMO367G0838

MapMan bin: RNA biosynthesis > transcriptional regulation > MYB  transcription factor superfamily > transcription factor (REVEILLE)
Identifier: 15.5.2.4
Parent bin: RNA biosynthesis > transcriptional regulation > MYB  transcription factor superfamily
